Sulfur relay system - Dolichospermum flos-aquae
KEGG pathway dfs04122
Organism: Dolichospermum flos-aquae (Prokaryotes > Bacteria > Cyanobacteriota > Dolichospermum)
Genes are placed on KEGG's reference pathway by orthology. The organism may not use every step.
Class: Genetic Information Processing > Folding, sorting and degradation

## Interactions and regulation (reference wiring, genes placed by orthology)
nifS/HGD76_08275 [iscS]/HGD76_09465 [iscS] activates HGD76_00630 [TST]/HGD76_01055 [TST].
HGD76_16610 [moaD]/HGD76_22950 [moaD] binds moeB/HGD76_20855 [moeB]/HGD76_24725 [moeB].
HGD76_16610 [moaD]/HGD76_22950 [moaD] activates HGD76_24170 [MOCS2B].
nifS/HGD76_08275 [iscS]/HGD76_09465 [iscS] activates moeB/HGD76_20855 [moeB]/HGD76_24725 [moeB].

## Genes
nifS (HGD76_02085): cysteine desulfurase NifS [K04487; EC 2.8.1.7]
HGD76_08275: IscS subfamily cysteine desulfurase [K04487; EC 2.8.1.7]
HGD76_09465: cysteine desulfurase [K04487; EC 2.8.1.7]
HGD76_00630: sulfurtransferase [K01011; EC 2.8.1.1, 2.8.1.2]
HGD76_01055: sulfurtransferase [K01011; EC 2.8.1.1, 2.8.1.2]
mnmA (HGD76_15155): tRNA 2-thiouridine(34) synthase MnmA [K00566; EC 2.8.1.13]
HGD76_24170: molybdenum cofactor biosynthesis protein MoaE [K03635; EC 2.8.1.12]
moaA (HGD76_04095): GTP 3',8-cyclase MoaA [K03639; EC 4.1.99.22]
HGD76_16610: MoaD/ThiS family protein [K03636]
HGD76_22950: MoaD/ThiS family protein [K03636]
HGD76_20855: TOMM precursor leader peptide-binding protein [K21029; EC 2.7.7.80]
HGD76_24725: ThiF family adenylyltransferase [K21029; EC 2.7.7.80]
moeB (HGD76_04910): molybdopterin-synthase adenylyltransferase MoeB [K21147; EC 2.7.7.80, 2.7.7.-, 2.8.1.11, 2.8.1.-]
moaC (HGD76_01800): cyclic pyranopterin monophosphate synthase MoaC [K03637; EC 4.6.1.17]
HGD76_07400: MogA/MoaB family molybdenum cofactor biosynthesis protein [K03638; EC 2.7.7.75]
thiS (HGD76_00415): thiamine biosynthesis protein ThiS [K03154]
